L-arabinan degradation in Fermentimonas caenicola

Class: Glycan metabolism. Proteins placed by automatic annotation (unreviewed entries).

Other members. Genes: ING2E5B_1380 (A0A098C137)
